Organism: Stachybotrys chlorohalonatus IBT 40285. Proteins placed by automatic annotation (unreviewed entries).

Member: diacylglycerol O-acyltransferase (EC 2.3.1.20). Genes: S40285_06169 (A0A084QL30)
  an acyl-CoA + a 1,2-diacyl-sn-glycerol = a triacyl-sn-glycerol + CoA [RHEA:10868]

Pathway: triacylglycerol biosynthesis (glycerolipid metabolism) in Stachybotrys chlorohalonatus IBT 40285.
